L-tryptophan degradation VI (via tryptamine)

Organism: Vitis vinifera
Source: GrapeCyc enzyme list, placed on PMN pathways by enzyme name (computationally predicted pathway/genome database)

Identifier: PWY-3181
Pathway class: Alkaloid Biosynthesis; Nitrogen-Containing Secondary Compound Biosynthesis; L-tryptophan Degradation
Linked pathways: tryptamine -> tryptamine + secologanin <=> 3-α(S)-strictosidine + H2O
Evidence in the reference record: experimental
References: PMID 4036551

Summary (from the reference record of this pathway):
Tryptamine is an important molecule in eukaryotes. In mammals, tryptamine is an endogenous neuroactive metabolite of tryptophan, with behavioral, physiological and pharmacological effects [PMID 8098507]. In plants, tryptamine is a merging point of primary and secondary metabolism. Tryptamine, which is derived from tryptophan by the action of tryptophan decarboxylase, provides the indole unit of monoterpenoid-indole and derived alkaloids, many of which are psychoactive [PMID 8868227, 9490777]. Tryptophan decarboxylase has been cloned from Catharanthus roseus, and overexpressed in Nicotiana tabacum; it resulted in high tryptamine levels, and resistance to whitefly [PMID 12228625]. The pathway is widely spread in plants and fungi [PMID 8868227], but little information is available about tryptamine in bacterial metabolism. Mitoma and Udenfriend [PMID 14423022] have demonstrated that strains of Streptococcus faecalis possess tryptophan decarboxylase activity, transforming tryptophan to tryptamine. However, since their enzyme preparation also had tyrosine and phenylalanine decarboxylase activity, and taking into account the very high Km that enzyme had for tryptophan (13 mM), they were not sure whether tryptophan decarboxylation in that organism was a result of a distinct enzyme or an activity of aromatic L-amino acid decarboxylase (EC 4.1.1.28). Perley and Stowe [PMID 4960870] demonstrated production of tryptamine from tryptophan by Bacillus cereus strain KVT. The enzyme required pyridoxal phosphate as a cofactor, and had an optimum pH of 8.0. Buki et al [PMID 4036551] isolated and partially purified a tryptophan decarboxylase from another Bacillus strain. Nakazawa et al detected an aromatic L-amino acid decarboxylase in several bacterial species, which was highly active against tryptophan, forming tryptamine [PMID 4441405]. The highest activity was detected in several Micrococcus species. The carboxylase was produced constitutively, but was repressed by high concentrations of tryptamine. It has been suggested that the soil bacterium Azospirillum brasilense, which lives in association with the roots of grasses and cereals, possesses a pathway for the production of IAA from tryptophan via tryptamine [PMID 11129057]. The organism was able to convert tryptamine, which was added to the growth medium, to IAA, but no enzyme has been identified.

Steps:
1. L-tryptophan + H+ => tryptamine + CO2 (EC 4.1.1.28, 4.1.1.105; AROMATIC-L-AMINO-ACID-DECARBOXYLASE-RXN)
   enzyme: L-tryptophan decarboxylase, encoded by Vitvi12g04193, Vitvi04g04109, Vitvi04g01051
2. tryptamine + H2O + dioxygen => ammonium + (indol-3-yl)acetaldehyde + hydrogen peroxide (EC 1.4.3.4; RXN-1401)
   no enzyme is linked to this step in the database
3. (indol-3-yl)acetaldehyde + dioxygen + H2O => H+ + (indol-3-yl)acetate + hydrogen peroxide (EC 1.2.3.7; INDOLE-3-ACETALDEHYDE-OXIDASE-RXN)
   no enzyme is linked to this step in the database

Genes (3): Vitvi12g04193, Vitvi04g04109, Vitvi04g01051
